4 hydroxyphenylacetate catabolism in Paracoccus alkenifer DSM 11593
Subsystem of EMBL GEMs Paracoccus alkenifer DSM 11593, a genome-scale metabolic model of Paracoccus alkenifer DSM 11593. It holds 7 reactions and 4 genes.
The model file names no subsystems; reactions are grouped by the subsystem or pathway that their identifiers have in BiGG, VMH, KEGG or MetaCyc, so a group may be only a fragment of its pathway.

1. 4 hydroxyphenylacetate 3 monooxygenase FADH2 (4HOXPACMOF), EC 1.14.14.9
   FADH2 + O2 + 4-Hydroxyphenylacetate => FAD + H2O + 3-4-Dihydroxyphenylacetate  (cytosol)
   Genes: WP_090847263.1

2. 3 4 dihydroxyphenylacetate 2 3 dioxygenase (DHPDO), EC 1.13.11.15
   O2 + 3-4-Dihydroxyphenylacetate => H+ + 2-Hydroxy-5-carboxymethylmuconate-Semialdehyde  (cytosol)
   Genes: WP_090846318.1

3. 4 carboxy 2 hydroxymuconate 6 semialdehyde dehydrogenase (CMCMSAD), EC 1.2.1.60
   H2O + NAD+ + 2-Hydroxy-5-carboxymethylmuconate-Semialdehyde => 2 H+ + NADH + 5-Carboxymethyl-2-hydroxymuconate  (cytosol)

4. 4 hydroxyphenylacetate 3 monooxygenase nadh (HPA3MO), EC 1.14.14.9
   H+ + NADH + O2 + 4-Hydroxyphenylacetate => H2O + NAD+ + 3-4-Dihydroxyphenylacetate  (cytosol)
   Genes: WP_090847263.1

5. 5 carboxy 2 oxohept 3 enedioate decarboxylation (OPTCCL)
   H+ + 5-Carboxy-2-oxohept-3-enedioate => CO2 + 2-Hydroxyhepta-2-4-dienedioate  (cytosol)
   Genes: WP_090848121.1

6. 2hh24dd hydratase (2HH24DDH)
   H2O + 2-Hydroxyhepta-2-4-dienedioate => 4-Hydroxy-2-ketopimelate  (cytosol)

7. 4h2kpi Lyase (4H2KPILY), EC 4.1.2.52
   4-Hydroxy-2-ketopimelate => Pyruvate + Succinic semialdehyde  (cytosol)
   Genes: WP_090848459.1

Genes: WP_090848459.1, WP_090847263.1, WP_090846318.1, WP_090848121.1